Photosynthesis > photophosphorylation > photosystem I > PS-I complex > component PsaH
Aegilops tauschii, MapMan bin assignment (PLAZA 5.0)

Identifier: 1.1.4.2.8
Parent bin: Photosynthesis > photophosphorylation > photosystem I > PS-I complex

Genes assigned to this bin (1):
- AET1Gv20942900
